Organism: Zunongwangia atlantica 22II14-10F7. Proteins placed by automatic annotation (unreviewed entries).

Other members. Genes: IIF7_03571 (A0A1Y1T911)

Pathway: staphyloxanthin biosynthesis (carotenoid biosynthesis) in Zunongwangia atlantica 22II14-10F7.
